Organism: Halorubrum coriense DSM 10284. Proteins placed by automatic annotation (unreviewed entries).

Sub-pathway: FMN from riboflavin (CTP route)
Step 1 of 1: CTP-dependent riboflavin kinase (EC 2.7.1.161). Genes: ribK (C464_00984, M0EUT1)
  riboflavin + CTP = CDP + FMN + H(+) [RHEA:25021]

Pathway: FMN biosynthesis (cofactor biosynthesis) in Halorubrum coriense DSM 10284.
